A KEGG organism pathway
Organism: Monoglobus pectinilyticus (Prokaryotes > Bacteria > Clostridia > Monoglobus)
The steps and any description are KEGG's general ones. This genome's genes are matched to them by orthology.
Only part of this genome's gene assignments is listed here.

## Reactions
L-Tyrosine => L-Tyrosyl-tRNA(Tyr). ATP + L-Tyrosine + tRNA(Tyr) <=> AMP + Diphosphate + L-Tyrosyl-tRNA(Tyr) (R02918, EC 6.1.1.1). Catalysed by tyrosyl-tRNA synthetase: B9O19_00127.
L-Alanine => L-Alanyl-tRNA. ATP + L-Alanine + tRNA(Ala) <=> AMP + Diphosphate + L-Alanyl-tRNA (R03038, EC 6.1.1.7). Catalysed by alanyl-tRNA synthetase: B9O19_00418.
L-Arginine => L-Arginyl-tRNA(Arg). ATP + L-Arginine + tRNA(Arg) <=> AMP + Diphosphate + L-Arginyl-tRNA(Arg) (R03646, EC 6.1.1.19). Catalysed by arginyl-tRNA synthetase: B9O19_01836.
L-Aspartate => L-Aspartyl-tRNA(Asn). ATP + L-Aspartate + tRNA(Asn) <=> AMP + Diphosphate + L-Aspartyl-tRNA(Asn) (R03647, EC 6.1.1.23). Catalysed by nondiscriminating aspartyl-tRNA synthetase: B9O19_00627.
L-Asparagine => L-Asparaginyl-tRNA(Asn). ATP + L-Asparagine + tRNA(Asn) <=> AMP + Diphosphate + L-Asparaginyl-tRNA(Asn) (R03648, EC 6.1.1.22). Catalysed by asparaginyl-tRNA synthetase: B9O19_01180.
L-Asparaginyl-tRNA(Asn) => L-Aspartyl-tRNA(Asn). L-Asparaginyl-tRNA(Asn) + L-Glutamate + Orthophosphate + ADP <=> L-Aspartyl-tRNA(Asn) + L-Glutamine + ATP + H2O (R04212, EC 6.3.5.6). Catalysed by aspartyl-tRNA(Asn)/glutamyl-tRNA(Gln) amidotransferase subunit A: B9O19_00620; aspartyl-tRNA(Asn)/glutamyl-tRNA(Gln) amidotransferase subunit B: B9O19_00619; aspartyl-tRNA(Asn)/glutamyl-tRNA(Gln) amidotransferase subunit C: B9O19_00621.
L-Cysteine => L-Cysteinyl-tRNA(Cys). ATP + L-Cysteine + tRNA(Cys) <=> AMP + Diphosphate + L-Cysteinyl-tRNA(Cys) (R03650, EC 6.1.1.16). Catalysed by cysteinyl-tRNA synthetase: B9O19_02133.
Glutaminyl-tRNA => L-Glutamyl-tRNA(Gln). Glutaminyl-tRNA + L-Glutamate + Orthophosphate + ADP <=> L-Glutamyl-tRNA(Gln) + L-Glutamine + ATP + H2O (R03905, EC 6.3.5.7). Catalysed by aspartyl-tRNA(Asn)/glutamyl-tRNA(Gln) amidotransferase subunit A: B9O19_00620; aspartyl-tRNA(Asn)/glutamyl-tRNA(Gln) amidotransferase subunit B: B9O19_00619; aspartyl-tRNA(Asn)/glutamyl-tRNA(Gln) amidotransferase subunit C: B9O19_00621.
Glycine => Glycyl-tRNA(Gly). ATP + Glycine + tRNA(Gly) <=> AMP + Diphosphate + Glycyl-tRNA(Gly) (R03654, EC 6.1.1.14). Catalysed by glycyl-tRNA synthetase: B9O19_01428.
L-Histidine => L-Histidyl-tRNA(His). ATP + L-Histidine + tRNA(His) <=> AMP + Diphosphate + L-Histidyl-tRNA(His) (R03655, EC 6.1.1.21). Catalysed by histidyl-tRNA synthetase: B9O19_00129.
L-Isoleucine => L-Isoleucyl-tRNA(Ile). ATP + L-Isoleucine + tRNA(Ile) <=> AMP + Diphosphate + L-Isoleucyl-tRNA(Ile) (R03656, EC 6.1.1.5). Catalysed by isoleucyl-tRNA synthetase: B9O19_02141.
L-Leucine => L-Leucyl-tRNA. ATP + L-Leucine + tRNA(Leu) <=> AMP + Diphosphate + L-Leucyl-tRNA (R03657, EC 6.1.1.4). Catalysed by leucyl-tRNA synthetase: B9O19_01396.
L-Lysine => L-Lysyl-tRNA. ATP + L-Lysine + tRNA(Lys) <=> AMP + Diphosphate + L-Lysyl-tRNA (R03658, EC 6.1.1.6). Catalysed by lysyl-tRNA synthetase, class II: B9O19_00747.
L-Methionine => L-Methionyl-tRNA. ATP + L-Methionine + tRNA(Met) <=> AMP + Diphosphate + L-Methionyl-tRNA (R03659, EC 6.1.1.10). Catalysed by methionyl-tRNA synthetase: B9O19_01347, B9O19_01623.
L-Methionyl-tRNA + 10-Formyltetrahydrofolate <=> Tetrahydrofolate + N-Formylmethionyl-tRNA (R03940, EC 2.1.2.9). Catalysed by methionyl-tRNA formyltransferase: B9O19_00117.
L-Phenylalanine => L-Phenylalanyl-tRNA(Phe). ATP + L-Phenylalanine + tRNA(Phe) <=> AMP + Diphosphate + L-Phenylalanyl-tRNA(Phe) (R03660, EC 6.1.1.20). Catalysed by phenylalanyl-tRNA synthetase alpha chain: B9O19_01614; phenylalanyl-tRNA synthetase beta chain: B9O19_01612.
L-Proline => L-Prolyl-tRNA(Pro). ATP + L-Proline + tRNA(Pro) <=> AMP + Diphosphate + L-Prolyl-tRNA(Pro) (R03661, EC 6.1.1.15). Catalysed by prolyl-tRNA synthetase: B9O19_00277.
L-Serine => L-Seryl-tRNA(Ser). ATP + L-Serine + tRNA(Ser) <=> AMP + Diphosphate + L-Seryl-tRNA(Ser) (R03662, EC 6.1.1.11). Catalysed by seryl-tRNA synthetase: B9O19_01074.
L-Threonine => L-Threonyl-tRNA(Thr). ATP + L-Threonine + tRNA(Thr) <=> AMP + Diphosphate + L-Threonyl-tRNA(Thr) (R03663, EC 6.1.1.3). Catalysed by threonyl-tRNA synthetase: B9O19_00429, B9O19_01012.
L-Tryptophan => L-Tryptophanyl-tRNA(Trp). ATP + L-Tryptophan + tRNA(Trp) <=> AMP + Diphosphate + L-Tryptophanyl-tRNA(Trp) (R03664, EC 6.1.1.2). Catalysed by tryptophanyl-tRNA synthetase: B9O19_00402.
L-Valine => L-Valyl-tRNA(Val). ATP + L-Valine + tRNA(Val) <=> AMP + Diphosphate + L-Valyl-tRNA(Val) (R03665, EC 6.1.1.9). Catalysed by valyl-tRNA synthetase: B9O19_00793.
L-Aspartate => L-Aspartyl-tRNA(Asp). tRNA(Asp) + L-Aspartate + ATP <=> L-Aspartyl-tRNA(Asp) + Diphosphate + AMP (R05577, EC 6.1.1.12, 6.1.1.23). Catalysed by aspartyl-tRNA synthetase: B9O19_00128; nondiscriminating aspartyl-tRNA synthetase: B9O19_00627.
L-Glutamate => L-Glutamyl-tRNA(Glu). tRNA(Glu) + L-Glutamate + ATP <=> L-Glutamyl-tRNA(Glu) + Diphosphate + AMP (R05578, EC 6.1.1.17). Catalysed by glutamyl-tRNA synthetase: B9O19_01348.
L-Serine => L-Seryl-tRNA(Sec). ATP + L-Serine + tRNA(Sec) <=> AMP + Diphosphate + L-Seryl-tRNA(Sec) (R08218, EC 6.1.1.11). Catalysed by seryl-tRNA synthetase: B9O19_01074.

## Other genes on the map
B9O19_01140: tRNA-Asp [K14221]
B9O19_01538: tRNA-Glu [K14224]
B9O19_00784: tRNA-Phe [K14231]
B9O19_01591: tRNA-Trp [K14235]

This pathway is Aminoacyl-tRNA biosynthesis - Monoglobus pectinilyticus.
KEGG pathway mpec00970
Class: Genetic Information Processing > Translation
